Pathway: Tryptophan metabolism - Eggerthella sp. YY7918
KEGG pathway eyy00380
Organism: Eggerthella sp. YY7918 (Prokaryotes > Bacteria > Actinomycetota > Eggerthella)
Genes are placed on KEGG's reference pathway by orthology. The organism may not use every step.
Class: Metabolism > Amino acid metabolism

## Reactions
- 3-Hydroxyanthranilate => Cinnavalininate. 2 3-Hydroxyanthranilate + 4 Oxygen <=> Cinnavalininate + 2 Superoxide + 2 Hydrogen peroxide + 2 H+ (R02670, EC 1.11.1.6). Catalysed by catalase: KatE (EGYY_22190).
- Indole-3-acetaldehyde => Indole-3-acetate. Indole-3-acetaldehyde + NAD+ + H2O <=> Indole-3-acetate + NADH + H+ (R02678, EC 1.2.1.3). Catalysed by aldehyde dehydrogenase (NAD+): EGYY_06650, EGYY_18160.
- 5-Hydroxyindoleacetaldehyde => 5-Hydroxyindoleacetate. 5-Hydroxyindoleacetaldehyde + NAD+ + H2O <=> 5-Hydroxyindoleacetate + H+ + NADH (R04903, EC 1.2.1.3). Catalysed by aldehyde dehydrogenase (NAD+): EGYY_06650, EGYY_18160.

## Compounds on the reference map, across all species
Acetyl-CoA; L-Tryptophan; Anthranilate; 2-Oxoadipate; L-Kynurenine; Indolepyruvate; Acetoacetyl-CoA; Tryptamine; Indole; Glutaryl-CoA; 3-Hydroxyanthranilate; Indole-3-acetaldehyde; 5-Hydroxy-L-tryptophan; Serotonin; Crotonoyl-CoA; Indole-3-acetate; Indole-3-ethanol; N-Acetylserotonin; 7,8-Dihydroxykynurenate; (S)-3-Hydroxybutanoyl-CoA; 7,8-Dihydro-7,8-dihydroxykynurenate; 4-(2-Aminophenyl)-2,4-dioxobutanoate; Melatonin; 4-Hydroxy-2-quinolinecarboxylic acid; 2-Aminophenol; 2-Aminophenoxazin-3-one; N-Acetylisatin; 2-Aminomuconate; N-Acetylindoxyl; Xanthurenic acid; (Indol-3-yl)acetamide; L-Formylkynurenine; 2,3-Dihydroxyindole; Indole-3-acetaldehyde oxime; 3-Indoleacetonitrile; 3-Hydroxy-L-kynurenine; (Indol-3-yl)glycolaldehyde; gamma-Oxalocrotonate; 2-Formylaminobenzaldehyde; Quinolinate; 2-Aminomuconate semialdehyde; 2-Amino-3-carboxymuconate semialdehyde; 5-Hydroxyindoleacetaldehyde; 5-Hydroxyindoleacetate; 3-Hydroxykynurenamine; 4,8-Dihydroxyquinoline; 5-Hydroxykynurenamine; 4,6-Dihydroxyquinoline; Cinnavalininate; 5-(3'-Carboxy-3'-oxopropenyl)-4,6-dihydroxypicolinate; Formyl-N-acetyl-5-methoxykynurenamine; 6-Hydroxymelatonin; 3-Methylindolepyruvate; 4-(2-Amino-3-hydroxyphenyl)-2,4-dioxobutanoate; 5-Hydroxyindolepyruvate; Formyl-5-hydroxykynurenamine; 5-Hydroxy-N-formylkynurenine; 5-Hydroxykynurenine; 4-(2-Amino-5-hydroxyphenyl)-2,4-dioxobutanoate; Formylanthranilate; 5-(2'-Formylethyl)-4,6-dihydroxypicolinate; 5-(2'-Carboxyethyl)-4,6-dihydroxypicolinate; 5-(3'-Carboxy-3'-oxopropyl)-4,6-dihydroxypicolinate; Indoxyl; 5-Methoxytryptamine; 5-Methoxyindoleacetate; 6-Hydroxykynurenate; 8-Methoxykynurenate; 3-Methoxyanthranilate; 5-Hydroxyindoleacetylglycine; 3-Methyldioxyindole; 2-Formaminobenzoylacetate; Glucobrassicin; N-Methylserotonin; N-Methyltryptamine; Skatole; Picolinic acid; Indolylmethylthiohydroximate; Indolylmethyl-desulfoglucosinolate; S-(Indolylmethylthiohydroximoyl)-L-cysteine; N-Hydroxyl-tryptamine; (R)-(Indol-3-yl)lactate; 2-Oxoindole-3-acetate

## Related pathways
- Glycolysis / Gluconeogenesis; Benzoate degradation; Phenylalanine, tyrosine and tryptophan biosynthesis; Nicotinate and nicotinamide metabolism
